# Folate transport and metabolism - Paenibacillus tianjinensis
KEGG pathway ptj04981
Organism: Paenibacillus tianjinensis (Prokaryotes > Bacteria > Bacilli > Paenibacillus)
Projected from a reference pathway through KEGG orthologs, so not all of it need apply to this organism.
Class: Organismal Systems > Digestive system

Genes
* JRJ22_04320: 5-formyltetrahydrofolate cyclo-ligase [K01934; EC 6.3.3.2]
* JRJ22_14915: dihydrofolate reductase [K00287; EC 1.5.1.3]
* JRJ22_19080: dihydrofolate reductase [K00287; EC 1.5.1.3]
* JRJ22_27145: serine hydroxymethyltransferase [K00600; EC 2.1.2.1]
* thyA (JRJ22_14920): thymidylate synthase [K00560; EC 2.1.1.45]
* thyA (JRJ22_19085): thymidylate synthase [K00560; EC 2.1.1.45]
* metH (JRJ22_15030): methionine synthase [K00548; EC 2.1.1.13]
